Regulon: Dca1050 targets (part 2 of 2)
Species: Dianthus caryophyllus
Database: PlantRegMap
Method: promoter scan with the factor's binding motif, no further support

Genes with the motif in their promoter, continued:
Dca38259, Dca38281, Dca38282, Dca38287, Dca38292, Dca38317, Dca38333, Dca38337, Dca3839, Dca38390, Dca38399, Dca3842, Dca38425, Dca38434, Dca38449, Dca38478, Dca38486, Dca3849, Dca38493, Dca38499, Dca3850, Dca38507, Dca38513, Dca38518, Dca38520,
Dca38525, Dca38533, Dca3854, Dca38566, Dca38572, Dca38583, Dca38591, Dca38600, Dca38602, Dca38622, Dca38649, Dca38657, Dca38666, Dca38669, Dca3868, Dca38683, Dca38703, Dca38708, Dca38713, Dca38716, Dca38731, Dca38744, Dca38746, Dca38761, Dca38762,
Dca38766, Dca38798, Dca38799, Dca38834, Dca38849, Dca38852, Dca38853, Dca38867, Dca38870, Dca38878, Dca38883, Dca38893, Dca3891, Dca38958, Dca38968, Dca3897, Dca3898, Dca38990, Dca39000, Dca39042, Dca39045, Dca39065, Dca3907, Dca39076, Dca39077,
Dca39100, Dca39101, Dca39180, Dca39192, Dca39207, Dca39214, Dca39216, Dca39239, Dca39313, Dca39336, Dca39357, Dca39360, Dca39378, Dca39384, Dca39395, Dca39396, Dca39399, Dca39406, Dca39424, Dca39438, Dca3945, Dca39460, Dca3947, Dca39470, Dca39489,
Dca39495, Dca39524, Dca3953, Dca39536, Dca39544, Dca39567, Dca39581, Dca39583, Dca39586, Dca39592, Dca39595, Dca39607, Dca39609, Dca39610, Dca39612, Dca39613, Dca39621, Dca39635, Dca39638, Dca39646, Dca39669, Dca39671, Dca39680, Dca39681, Dca39692,
Dca39700, Dca39707, Dca39719, Dca39736, Dca39742, Dca3975, Dca39761, Dca39763, Dca39775, Dca39776, Dca3979, Dca39804, Dca39817, Dca39837, Dca39838, Dca39871, Dca39875, Dca39881, Dca39882, Dca39884, Dca39896, Dca3990, Dca39909, Dca3991, Dca39921,
Dca39950, Dca3999, Dca40026, Dca4004, Dca4006, Dca40121, Dca40142, Dca40152, Dca40156, Dca40161, Dca40171, Dca40186, Dca40203, Dca40210, Dca4024, Dca40247, Dca4025, Dca40253, Dca40281, Dca40284, Dca40330, Dca40342, Dca40344, Dca40349, Dca40356,
Dca4036, Dca40377, Dca40382, Dca40384, Dca40391, Dca4040, Dca40415, Dca40418, Dca40437, Dca40441, Dca40451, Dca40452, Dca40453, Dca40457, Dca40459, Dca40460, Dca40482, Dca40493, Dca405, Dca40511, Dca40526, Dca40550, Dca40579, Dca40593, Dca40605,
Dca40614, Dca40623, Dca40633, Dca40671, Dca40690, Dca407, Dca4071, Dca40710, Dca40750, Dca40752, Dca4076, Dca40762, Dca40764, Dca40771, Dca4078, Dca408, Dca40814, Dca40818, Dca40821, Dca40866, Dca40887, Dca40892, Dca40895, Dca4090, Dca40900,
Dca4091, Dca40913, Dca4092, Dca40925, Dca40937, Dca4094, Dca40940, Dca40947, Dca40948, Dca4095, Dca40951, Dca4096, Dca40978, Dca40980, Dca40984, Dca40989, Dca41009, Dca41012, Dca41021, Dca41030, Dca41033, Dca41034, Dca41043, Dca41051, Dca41076,
Dca41082, Dca41083, Dca41086, Dca41089, Dca41095, Dca41098, Dca41101, Dca41122, Dca41130, Dca41133, Dca41148, Dca41156, Dca41170, Dca41177, Dca41181, Dca41226, Dca41231, Dca41233, Dca41247, Dca41270, Dca41273, Dca41276, Dca41283, Dca41286, Dca41292,
Dca41323, Dca41339, Dca41366, Dca41367, Dca41380, Dca41397, Dca41403, Dca41423, Dca41441, Dca41446, Dca41450, Dca41456, Dca41460, Dca4147, Dca41472, Dca41503, Dca41504, Dca41514, Dca41517, Dca41527, Dca41534, Dca41568, Dca41589, Dca41596, Dca41599,
Dca41600, Dca41604, Dca41619, Dca41629, Dca4164, Dca41647, Dca41686, Dca41689, Dca41697, Dca41702, Dca41704, Dca4172, Dca41727, Dca41729, Dca41736, Dca41756, Dca4176, Dca41775, Dca41782, Dca41822, Dca41827, Dca41832, Dca41852, Dca41854, Dca41880,
Dca41884, Dca41885, Dca41895, Dca41929, Dca41933, Dca41936, Dca41944, Dca4195, Dca41954, Dca41956, Dca41995, Dca42008, Dca42017, Dca42018, Dca42023, Dca42024, Dca42025, Dca42026, Dca42029, Dca42030, Dca42041, Dca42045, Dca42049, Dca42056, Dca42066,
Dca42101, Dca42109, Dca4211, Dca42139, Dca4214, Dca42144, Dca4216, Dca42163, Dca42164, Dca42172, Dca42194, Dca42195, Dca42212, Dca42215, Dca42216, Dca42252, Dca42259, Dca4226, Dca42273, Dca4228, Dca423, Dca42314, Dca4232, Dca42320, Dca4233,
Dca42367, Dca42380, Dca42407, Dca42419, Dca42424, Dca42432, Dca42455, Dca42463, Dca4247, Dca42479, Dca42489, Dca42510, Dca42536, Dca42545, Dca42546, Dca42550, Dca42602, Dca42609, Dca42633, Dca42637, Dca42648, Dca42654, Dca42663, Dca42668, Dca42676,
Dca42680, Dca427, Dca42706, Dca4272, Dca42720, Dca42747, Dca42748, Dca42751, Dca42760, Dca42768, Dca42769, Dca4277, Dca42781, Dca42785, Dca42789, Dca42879, Dca42925, Dca42951, Dca42955, Dca42961, Dca42975, Dca4299, Dca4302, Dca43032, Dca43070,
Dca43085, Dca43098, Dca43109, Dca43143, Dca43146, Dca43151, Dca43165, Dca4318, Dca43186, Dca43188, Dca43197, Dca43251, Dca43267, Dca43269, Dca43286, Dca43299, Dca433, Dca43306, Dca43336, Dca43337, Dca43354, Dca43405, Dca43409, Dca43430, Dca43441,
Dca43445, Dca43460, Dca43482, Dca43503, Dca4351, Dca43540, Dca43543, Dca43548, Dca43564, Dca43572, Dca43574, Dca43593, Dca43594, Dca43600, Dca43608, Dca43617, Dca43619, Dca43628, Dca43646, Dca43665, Dca43670, Dca43679, Dca43687, Dca43691, Dca43701,
Dca43714, Dca43715, Dca43716, Dca43742, Dca43743, Dca43759, Dca43760, Dca43762, Dca43767, Dca43797, Dca43802, Dca43804, Dca43806, Dca43809, Dca43811, Dca43812, Dca43819, Dca43820, Dca43827, Dca43829, Dca43832, Dca43835, Dca43838, Dca43840, Dca43846,
Dca43861, Dca43873, Dca439, Dca43906, Dca43917, Dca43931, Dca43945, Dca43968, Dca43973, Dca43984, Dca43998, Dca44002, Dca44017, Dca44040, Dca44048, Dca44055, Dca44081, Dca44082, Dca44083, Dca44088, Dca44089, Dca44136, Dca44144, Dca44160, Dca44161,
Dca44162, Dca44163, Dca44164, Dca44166, Dca44167, Dca4421, Dca44222, Dca44223, Dca44225, Dca44254, Dca44259, Dca44270, Dca44272, Dca44279, Dca44281, Dca44311, Dca44315, Dca44337, Dca44346, Dca44401, Dca44445, Dca44515, Dca44538, Dca44547, Dca44563,
Dca44574, Dca44575, Dca44593, Dca44605, Dca44606, Dca4461, Dca44612, Dca4462, Dca44628, Dca44632, Dca44635, Dca44639, Dca44646, Dca44661, Dca4467, Dca44677, Dca44681, Dca447, Dca44707, Dca44712, Dca4472, Dca4473, Dca44731, Dca44732, Dca44738,
Dca44744, Dca44745, Dca44747, Dca44754, Dca44755, Dca44766, Dca44774, Dca44779, Dca44790, Dca44796, Dca44800, Dca44821, Dca44850, Dca44863, Dca44883, Dca44894, Dca44902, Dca44903, Dca44908, Dca44919, Dca44948, Dca44952, Dca44958, Dca44960, Dca44975,
Dca44981, Dca44995, Dca44996, Dca45003, Dca45015, Dca45020, Dca45029, Dca45030, Dca45033, Dca45034, Dca45046, Dca45058, Dca4507, Dca45080, Dca45081, Dca45095, Dca45096, Dca45105, Dca45107, Dca4511, Dca45157, Dca4520, Dca45208, Dca45212, Dca45213,
Dca45222, Dca45247, Dca45250, Dca45255, Dca45261, Dca45263, Dca45282, Dca45290, Dca45302, Dca45327, Dca45328, Dca45335, Dca45342, Dca45355, Dca45356, Dca45361, Dca45367, Dca45371, Dca45383, Dca45401, Dca45434, Dca4545, Dca45456, Dca45463, Dca45464,
Dca45466, Dca45467, Dca45468, Dca45489, Dca45490, Dca45493, Dca45499, Dca45520, Dca45522, Dca45542, Dca45547, Dca45548, Dca45571, Dca45573, Dca45579, Dca45609, Dca45612, Dca45621, Dca45626, Dca45628, Dca45657, Dca45661, Dca45668, Dca45676, Dca4570,
Dca4571, Dca45711, Dca45725, Dca45726, Dca45736, Dca45751, Dca45756, Dca45759, Dca45783, Dca45789, Dca45796, Dca4580, Dca45814, Dca45816, Dca45820, Dca45822, Dca4583, Dca45841, Dca45845, Dca45850, Dca45858, Dca45869, Dca45915, Dca45920, Dca45922,
Dca45933, Dca45936, Dca45937, Dca46027, Dca46029, Dca46031, Dca46047, Dca46060, Dca46064, Dca46077, Dca46110, Dca4612, Dca46125, Dca46134, Dca46137, Dca46156, Dca46160, Dca46165, Dca46173, Dca46182, Dca46228, Dca46238, Dca46242, Dca46246, Dca46251,
Dca46253, Dca46259, Dca46269, Dca4628, Dca46284, Dca46297, Dca46304, Dca46315, Dca46323, Dca46324, Dca46335, Dca46350, Dca46383, Dca46396, Dca46399, Dca46430, Dca46439, Dca4644, Dca46485, Dca46512, Dca46538, Dca46542, Dca46548, Dca46559, Dca46565,
Dca46585, Dca46610, Dca46623, Dca46639, Dca46646, Dca4665, Dca46660, Dca46663, Dca46670, Dca46683, Dca46685, Dca46689, Dca46690, Dca46694, Dca46696, Dca46709, Dca46712, Dca46714, Dca46747, Dca46748, Dca46756, Dca46784, Dca46789, Dca46813, Dca46819,
Dca46822, Dca46853, Dca46861, Dca46873, Dca46880, Dca46907, Dca46916, Dca46918, Dca46921, Dca46923, Dca46926, Dca46942, Dca46946, Dca46955, Dca46965, Dca46967, Dca46970, Dca47001, Dca47002, Dca47003, Dca47012, Dca47018, Dca47025, Dca47057, Dca47060,
Dca47064, Dca47084, Dca47088, Dca47089, Dca47097, Dca47121, Dca47127, Dca47138, Dca47166, Dca47170, Dca47196, Dca47204, Dca47214, Dca47215, Dca47225, Dca47231, Dca47233, Dca47236, Dca47252, Dca47253, Dca47254, Dca47261, Dca47263, Dca47301, Dca47329,
Dca47330, Dca47332, Dca474, Dca47436, Dca47437, Dca47461, Dca47462, Dca4748, Dca47490, Dca47508, Dca4751, Dca47520, Dca47524, Dca47549, Dca47559, Dca47572, Dca47573, Dca47596, Dca47604, Dca47608, Dca47615, Dca47631, Dca47645, Dca47665, Dca47666,
Dca47671, Dca47686, Dca47688, Dca47716, Dca47722, Dca47726, Dca47739, Dca47749, Dca47771, Dca47795, Dca47800, Dca47840, Dca47845, Dca47861, Dca47880, Dca47888, Dca47896, Dca47920, Dca47936, Dca47952, Dca47962, Dca47963, Dca47966, Dca47980, Dca4799,
Dca48001, Dca48012, Dca4807, Dca48083, Dca48098, Dca48126, Dca48143, Dca48146, Dca48151, Dca48165, Dca48181, Dca48206, Dca4822, Dca48274, Dca48329, Dca48338, Dca48367, Dca48372, Dca48392, Dca48394, Dca48401, Dca4841, Dca48414, Dca48430, Dca48459,
Dca48477, Dca4849, Dca48503, Dca48519, Dca48529, Dca4855, Dca48554, Dca48577, Dca48605, Dca48609, Dca48622, Dca48623, Dca48624, Dca48628, Dca4864, Dca48646, Dca48657, Dca48659, Dca48660, Dca48661, Dca48669, Dca48738, Dca4875, Dca48753, Dca48771,
Dca48772, Dca48773, Dca488, Dca48826, Dca48827, Dca48836, Dca4887, Dca48882, Dca48909, Dca48911, Dca48932, Dca48936, Dca48937, Dca48962, Dca48963, Dca48964, Dca48965, Dca48967, Dca48968, Dca48969, Dca48971, Dca48977, Dca48978, Dca490, Dca49057,
Dca49063, Dca49081, Dca49082, Dca49083, Dca49085, Dca49088, Dca4911, Dca49115, Dca49194, Dca49197, Dca492, Dca49208, Dca49229, Dca49233, Dca49242, Dca49250, Dca49267, Dca49274, Dca49275, Dca49276, Dca4929, Dca49312, Dca49314, Dca49321, Dca49326,
Dca49347, Dca4937, Dca49375, Dca49376, Dca4938, Dca49399, Dca49433, Dca49435, Dca49446, Dca49449, Dca4946, Dca49508, Dca49511, Dca49517, Dca49525, Dca49526, Dca49536, Dca49541, Dca49556, Dca49567, Dca49568, Dca4957, Dca49591, Dca49597, Dca49616,
Dca49651, Dca49658, Dca49670, Dca49675, Dca49718, Dca49722, Dca49749, Dca49766, Dca49772, Dca4978, Dca49784, Dca49792, Dca49796, Dca49799, Dca49808, Dca49809, Dca49813, Dca4983, Dca4986, Dca49861, Dca49862, Dca49878, Dca49890, Dca49900, Dca49933,
Dca49946, Dca4995, Dca49955, Dca49972, Dca49981, Dca50, Dca50010, Dca50012, Dca50021, Dca50025, Dca50028, Dca50031, Dca50060, Dca50065, Dca50066, Dca50092, Dca50103, Dca50106, Dca50112, Dca50149, Dca50154, Dca50175, Dca50191, Dca50194, Dca5020,
Dca50204, Dca50285, Dca50305, Dca50350, Dca50355, Dca50373, Dca50388, Dca50393, Dca50396, Dca50398, Dca50413, Dca50423, Dca50480, Dca50483, Dca50507, Dca5052, Dca5054, Dca50542, Dca50549, Dca50562, Dca50582, Dca50583, Dca50596, Dca50604, Dca50610,
Dca50612, Dca50613, Dca50617, Dca50635, Dca50641, Dca50645, Dca50678, Dca5069, Dca50699, Dca50724, Dca50749, Dca50762, Dca50779, Dca50780, Dca50792, Dca50816, Dca50820, Dca50822, Dca50836, Dca50850, Dca50870, Dca50884, Dca50890, Dca50893, Dca50894,
Dca50901, Dca50912, Dca50913, Dca50921, Dca50922, Dca50923, Dca50924, Dca50925, Dca50940, Dca50943, Dca50949, Dca50999, Dca5100, Dca51071, Dca51072, Dca5108, Dca51085, Dca51099, Dca51153, Dca51158, Dca51177, Dca51182, Dca51189, Dca51190, Dca51196,
Dca51197, Dca5120, Dca51206, Dca51219, Dca51224, Dca51236, Dca51239, Dca51242, Dca51244, Dca5126, Dca51263, Dca51266, Dca51275, Dca51283, Dca51298, Dca51310, Dca51331, Dca51349, Dca51358, Dca5136, Dca51362, Dca51377, Dca5138, Dca51396, Dca51418,
Dca51453, Dca51464, Dca51487, Dca51488, Dca5149, Dca51496, Dca5150, Dca51501, Dca51509, Dca51521, Dca51527, Dca51531, Dca51543, Dca51544, Dca51546, Dca5156, Dca51583, Dca51599, Dca51604, Dca51614, Dca51620, Dca5164, Dca51656, Dca51658, Dca51662,
Dca51685, Dca51689, Dca51690, Dca51699, Dca51702, Dca51712, Dca51728, Dca51787, Dca51790, Dca51802, Dca51807, Dca51808, Dca51827, Dca51832, Dca5184, Dca51851, Dca5188, Dca51881, Dca5189, Dca51892, Dca51900, Dca51903, Dca51919, Dca5192, Dca51929,
Dca51967, Dca51994, Dca52036, Dca52057, Dca52063, Dca52064, Dca5210, Dca5211, Dca52127, Dca52132, Dca52137, Dca52145, Dca52148, Dca52163, Dca52164, Dca52170, Dca52175, Dca52179, Dca52200, Dca5222, Dca52239, Dca52244, Dca52252, Dca52254, Dca52257,
Dca52265, Dca52269, Dca5227, Dca52292, Dca52295, Dca523, Dca52302, Dca5232, Dca52338, Dca52348, Dca52351, Dca52364, Dca52365, Dca52370, Dca52371, Dca52374, Dca52381, Dca52386, Dca52395, Dca524, Dca52400, Dca52402, Dca52416, Dca52421, Dca52428,
Dca5244, Dca5245, Dca52458, Dca52490, Dca525, Dca52538, Dca52540, Dca5255, Dca52555, Dca52579, Dca5260, Dca52606, Dca52618, Dca52626, Dca52673, Dca5268, Dca527, Dca52706, Dca52707, Dca52713, Dca52724, Dca52727, Dca52767, Dca52805, Dca52812,
Dca52849, Dca52871, Dca52877, Dca5289, Dca52899, Dca52905, Dca52911, Dca52922, Dca52953, Dca52969, Dca52972, Dca52974, Dca52977, Dca52994, Dca5302, Dca53049, Dca5305, Dca53070, Dca531, Dca5311, Dca53126, Dca5313, Dca53131, Dca53135, Dca53142,
Dca53145, Dca53182, Dca53199, Dca53202, Dca53208, Dca53216, Dca53217, Dca53229, Dca53264, Dca53271, Dca53320, Dca5333, Dca53331, Dca53350, Dca53354, Dca53376, Dca53378, Dca53391, Dca53404, Dca53410, Dca53420, Dca53426, Dca53442, Dca53463, Dca53476,
Dca53492, Dca53494, Dca53496, Dca53522, Dca53599, Dca53614, Dca53616, Dca53621, Dca53622, Dca53634, Dca53648, Dca5365, Dca53652, Dca53666, Dca53725, Dca53731, Dca53760, Dca53769, Dca53773, Dca53784, Dca53787, Dca53788, Dca53795, Dca53847, Dca53872,
Dca53908, Dca53910, Dca53922, Dca53924, Dca53939, Dca53952, Dca53958, Dca53961, Dca53985, Dca53990, Dca53998, Dca53999, Dca54015, Dca54022, Dca54023, Dca54044, Dca54053, Dca54070, Dca54072, Dca54086, Dca54105, Dca5413, Dca54135, Dca54150, Dca54155,
Dca54209, Dca54221, Dca54248, Dca5427, Dca54271, Dca54276, Dca54284, Dca54285, Dca5430, Dca54310, Dca54322, Dca54325, Dca54330, Dca54334, Dca54342, Dca54360, Dca5437, Dca54374, Dca54395, Dca54401, Dca54408, Dca54418, Dca54476, Dca54480, Dca54492,
Dca54510, Dca54513, Dca54516, Dca54530, Dca54532, Dca54551, Dca54564, Dca54573, Dca54580, Dca54632, Dca54637, Dca5464, Dca54641, Dca54646, Dca54648, Dca54650, Dca54657, Dca54658, Dca54675, Dca54695, Dca54705, Dca54722, Dca5473, Dca54735, Dca54789,
Dca54803, Dca54820, Dca54832, Dca5484, Dca5485, Dca54857, Dca54861, Dca54869, Dca54871, Dca54872, Dca5492, Dca54922, Dca54929, Dca54982, Dca54985, Dca54996, Dca5500, Dca55002, Dca55013, Dca55032, Dca55037, Dca55040, Dca55041, Dca55071, Dca55072,
Dca55077, Dca55100, Dca55103, Dca55124, Dca55125, Dca55146, Dca55163, Dca55173, Dca55174, Dca55175, Dca55179, Dca55181, Dca55224, Dca55229, Dca5527, Dca55277, Dca55293, Dca55337, Dca55339, Dca55343, Dca55350, Dca55351, Dca55352, Dca55355, Dca55367,
Dca55368, Dca55379, Dca55387, Dca55388, Dca55434, Dca55439, Dca55441, Dca55452, Dca55474, Dca55476, Dca55485, Dca55500, Dca55508, Dca55518, Dca55533, Dca55546, Dca55548, Dca55552, Dca55555, Dca55563, Dca55572, Dca55579, Dca55583, Dca55588, Dca55589,
Dca55592, Dca55601, Dca55604, Dca55613, Dca55621, Dca55646, Dca55649, Dca55650, Dca55658, Dca55713, Dca55715, Dca55717, Dca55729, Dca55736, Dca55744, Dca55749, Dca55755, Dca5577, Dca55774, Dca55781, Dca55786, Dca55807, Dca55813, Dca5582, Dca55826,
Dca55839, Dca55842, Dca55850, Dca55885, Dca55910, Dca55912, Dca55917, Dca55933, Dca5595, Dca55955, Dca5599, Dca5601, Dca56011, Dca5604, Dca56050, Dca56055, Dca56069, Dca56070, Dca56080, Dca56082, Dca56087, Dca56089, Dca56107, Dca56123, Dca56149,
Dca5616, Dca56217, Dca56226, Dca56233, Dca5624, Dca56260, Dca56299, Dca56306, Dca5631, Dca56315, Dca56341, Dca56365, Dca56383, Dca56431, Dca5644, Dca56448, Dca56485, Dca56489, Dca56497, Dca56498, Dca56501, Dca56506, Dca56529, Dca56572, Dca56573,
Dca56576, Dca56577, Dca56578, Dca56579, Dca56583, Dca56586, Dca56590, Dca56592, Dca56593, Dca566, Dca56620, Dca56621, Dca56647, Dca56674, Dca56679, Dca56683, Dca56687, Dca56697, Dca56705, Dca56710, Dca56735, Dca56739, Dca56749, Dca56755, Dca56756,
Dca56761, Dca56765, Dca5677, Dca56782, Dca56792, Dca56796, Dca568, Dca5681, Dca56817, Dca5682, Dca56821, Dca5685, Dca56861, Dca56870, Dca56873, Dca56874, Dca5689, Dca56908, Dca56911, Dca56913, Dca5692, Dca56941, Dca56955, Dca56966, Dca56968,
Dca56969, Dca56970, Dca56973, Dca57017, Dca5702, Dca57030, Dca57033, Dca5705, Dca57094, Dca57107, Dca57112, Dca57116, Dca57119, Dca57142, Dca57146, Dca57158, Dca5716, Dca57177, Dca57178, Dca57184, Dca57190, Dca57204, Dca57208, Dca57212, Dca5722,
Dca57223, Dca57239, Dca57241, Dca57244, Dca57262, Dca57269, Dca57286, Dca57287, Dca57289, Dca57297, Dca57299, Dca573, Dca57300, Dca57312, Dca57327, Dca57363, Dca57384, Dca57398, Dca57438, Dca57440, Dca57450, Dca57486, Dca57540, Dca57541, Dca57555,
Dca57556, Dca57561, Dca57576, Dca57577, Dca57579, Dca57596, Dca57611, Dca57637, Dca57660, Dca57686, Dca57693, Dca57694, Dca5770, Dca57716, Dca57722, Dca57725, Dca57728, Dca57740, Dca57773, Dca57794, Dca57806, Dca57808, Dca57815, Dca57822, Dca57838,
Dca57847, Dca57862, Dca57867, Dca57871, Dca57874, Dca57883, Dca57884, Dca57897, Dca57899, Dca57913, Dca57917, Dca57927, Dca5797, Dca57986, Dca57989, Dca58000, Dca58022, Dca58040, Dca58047, Dca58048, Dca58051, Dca5807, Dca58074, Dca58087, Dca58095,
Dca58142, Dca5815, Dca58163, Dca58177, Dca58181, Dca58188, Dca58199, Dca58206, Dca58211, Dca58213, Dca58218, Dca58235, Dca58236, Dca58242, Dca58245, Dca58247, Dca58273, Dca58277, Dca58312, Dca58314, Dca58361, Dca58398, Dca58446, Dca5846, Dca58464,
Dca58469, Dca58474, Dca58497, Dca58505, Dca58517, Dca58520, Dca58531, Dca58540, Dca58547, Dca58549, Dca58550, Dca58551, Dca58552, Dca58553, Dca58554, Dca58557, Dca58560, Dca58580, Dca58582, Dca5861, Dca58622, Dca58649, Dca58653, Dca58662, Dca58671,
Dca58681, Dca58682, Dca58685, Dca5869, Dca58700, Dca58702, Dca58704, Dca58705, Dca58718, Dca58729, Dca58730, Dca58753, Dca58780, Dca58781, Dca58787, Dca58795, Dca58834, Dca58841, Dca58848, Dca58850, Dca58855, Dca58856, Dca58861, Dca58875, Dca58884,
Dca58887, Dca58899, Dca58910, Dca58918, Dca58919, Dca58943, Dca58944, Dca58960, Dca5897, Dca58981, Dca58986, Dca58993, Dca59014, Dca5902, Dca5905, Dca59075, Dca59130, Dca59131, Dca59134, Dca59136, Dca59148, Dca5915, Dca59150, Dca5916, Dca59169,
Dca59171, Dca59190, Dca59204, Dca59219, Dca59231, Dca59241, Dca5926, Dca593, Dca5932, Dca59331, Dca59337, Dca59341, Dca59343, Dca59355, Dca59371, Dca59372, Dca59373, Dca59424, Dca59452, Dca59461, Dca59463, Dca59478, Dca59481, Dca59483, Dca59486,
Dca59501, Dca59503, Dca59513, Dca59525, Dca59531, Dca5956, Dca59573, Dca59575, Dca59578, Dca59589, Dca59685, Dca59690, Dca59697, Dca59701, Dca59717, Dca59719, Dca59730, Dca59760, Dca59770, Dca59772, Dca59773, Dca59774, Dca5981, Dca59817, Dca59823,
Dca59828, Dca59829, Dca59847, Dca5985, Dca59863, Dca59886, Dca59887, Dca59898, Dca59913, Dca59917, Dca59918, Dca59932, Dca59936, Dca59949, Dca59954, Dca59997, Dca60033, Dca60048, Dca6005, Dca60054, Dca60058, Dca60070, Dca60072, Dca60115, Dca60138,
Dca60146, Dca60155, Dca60159, Dca60173, Dca60188, Dca60196, Dca60221, Dca6023, Dca60247, Dca60269, Dca60270, Dca603, Dca60311, Dca60331, Dca60335, Dca60351, Dca60359, Dca60368, Dca60373, Dca6039, Dca60397, Dca60412, Dca60419, Dca60436, Dca60440,
Dca60445, Dca60449, Dca60472, Dca60494, Dca6050, Dca60552, Dca60574, Dca60594, Dca60604, Dca60626, Dca60635, Dca60639, Dca60640, Dca60649, Dca60685, Dca60689, Dca6069, Dca60691, Dca60692, Dca60703, Dca60706, Dca60722, Dca60743, Dca60766, Dca60773,
Dca60775, Dca60779, Dca60790, Dca60804, Dca6081, Dca60810, Dca6082, Dca60824, Dca60829, Dca60832, Dca60847, Dca60909, Dca60931, Dca60952, Dca6096, Dca60962, Dca6097, Dca60973, Dca60974, Dca60999, Dca61, Dca61003, Dca61021, Dca61028, Dca61067,
Dca61089, Dca61105, Dca6114, Dca61152, Dca61170, Dca61179, Dca6118, Dca61203, Dca61227, Dca61254, Dca61260, Dca61272, Dca6128, Dca61286, Dca61292, Dca61306, Dca61335, Dca61336, Dca61337, Dca61340, Dca6137, Dca61371, Dca61390, Dca6141, Dca61448,
Dca61467, Dca61485, Dca61495, Dca61496, Dca61513, Dca61538, Dca6157, Dca61572, Dca61574, Dca61578, Dca61590, Dca61598, Dca61601, Dca61603, Dca61605, Dca61608, Dca6161, Dca61610, Dca61620, Dca61626, Dca61638, Dca61645, Dca61681, Dca61690, Dca61696,
Dca61709, Dca6172, Dca61731, Dca61740, Dca61743, Dca61746, Dca61748, Dca61751, Dca61757, Dca61758, Dca61765, Dca61777, Dca61791, Dca61831, Dca61836, Dca61840, Dca61842, Dca61872, Dca61903, Dca61951, Dca61964, Dca61967, Dca61970, Dca61987, Dca61990,
Dca61991, Dca62009, Dca62013, Dca62017, Dca62031, Dca62033, Dca62038, Dca62047, Dca62061, Dca62087, Dca621, Dca62127, Dca6213, Dca62149, Dca6215, Dca62156, Dca62160, Dca62163, Dca62165, Dca62205, Dca62216, Dca62220, Dca62223, Dca62248, Dca62270,
Dca62280, Dca62298, Dca62299, Dca62300, Dca62309, Dca6235, Dca62362, Dca62367, Dca62373, Dca62375, Dca62385, Dca62387, Dca62388, Dca62395, Dca62400, Dca62404, Dca62415, Dca62418, Dca62420, Dca62435, Dca6245, Dca62452, Dca62482, Dca62485, Dca62490,
Dca62492, Dca625, Dca62521, Dca62546, Dca6255, Dca62568, Dca62590, Dca62598, Dca62604, Dca62615, Dca6262, Dca6263, Dca6284, Dca6295, Dca6318, Dca6337, Dca634, Dca6341, Dca6365, Dca6386, Dca6389, Dca6390, Dca6404, Dca6446, Dca6449,
Dca646, Dca6461, Dca6462, Dca6473, Dca6481, Dca6482, Dca6485, Dca6490, Dca6494, Dca6500, Dca6501, Dca6508, Dca651, Dca6533, Dca6563, Dca6572, Dca6573, Dca6574, Dca6586, Dca6590, Dca6593, Dca6594, Dca6595, Dca6605, Dca6610,
Dca6615, Dca6621, Dca6639, Dca6661, Dca6669, Dca6681, Dca6682, Dca6731, Dca6733, Dca6734, Dca6752, Dca6786, Dca6790, Dca6795, Dca6806, Dca681, Dca6815, Dca6826, Dca683, Dca6841, Dca6848, Dca6873, Dca6890, Dca6892, Dca6893,
Dca6930, Dca6941, Dca6945, Dca6951, Dca6954, Dca696, Dca6967, Dca6969, Dca6982, Dca6983, Dca6990, Dca7, Dca7000, Dca7007, Dca7027, Dca7028, Dca7034, Dca7045, Dca7052, Dca7053, Dca7069, Dca7073, Dca7080, Dca7081, Dca7097,
Dca713, Dca7161, Dca7166, Dca7171, Dca7209, Dca7216, Dca7246, Dca7260, Dca7271, Dca7288, Dca7300, Dca7321, Dca7322, Dca7324, Dca7326, Dca7338, Dca7360, Dca7380, Dca7383, Dca7393, Dca7403, Dca7405, Dca7410, Dca7413, Dca7416,
Dca7437, Dca7438, Dca7441, Dca7443, Dca7448, Dca7452, Dca7459, Dca7462, Dca7463, Dca7492, Dca7497, Dca756, Dca7581, Dca7587, Dca7592, Dca7602, Dca7623, Dca7625, Dca7628, Dca7649, Dca7664, Dca769, Dca7701, Dca7706, Dca7712,
Dca7713, Dca7717, Dca7718, Dca772, Dca7742, Dca7743, Dca775, Dca779, Dca7810, Dca7817, Dca7818, Dca7826, Dca7830, Dca7831, Dca7834, Dca7836, Dca7838, Dca785, Dca7852, Dca7865, Dca7866, Dca787, Dca7889, Dca7898, Dca7904,
Dca7913, Dca7918, Dca7919, Dca7938, Dca7941, Dca7963, Dca8013, Dca8015, Dca8017, Dca8018, Dca8030, Dca8031, Dca8036, Dca8053, Dca8093, Dca81, Dca812, Dca8164, Dca817, Dca8170, Dca8172, Dca8179, Dca8183, Dca8186, Dca8188,
Dca820, Dca8209, Dca8219, Dca8220, Dca8232, Dca8278, Dca829, Dca830, Dca8300, Dca8302, Dca8313, Dca8344, Dca8365, Dca8389, Dca8404, Dca8409, Dca8412, Dca8413, Dca8431, Dca8445, Dca8453, Dca8463, Dca8480, Dca8506, Dca8507,
Dca8528, Dca8534, Dca8535, Dca8537, Dca8540, Dca8544, Dca856, Dca8562, Dca857, Dca8599, Dca8602, Dca8615, Dca8642, Dca8662, Dca8663, Dca8685, Dca8694, Dca8696, Dca8698, Dca8703, Dca8707, Dca8722, Dca8728, Dca8738, Dca8741,
Dca8750, Dca877, Dca8792, Dca8811, Dca8826, Dca8870, Dca888, Dca8889, Dca8898, Dca8909, Dca8920, Dca8921, Dca8927, Dca8931, Dca8937, Dca8973, Dca9008, Dca9038, Dca9052, Dca9062, Dca9080, Dca9097, Dca9106, Dca9112, Dca9123,
Dca9127, Dca9131, Dca9135, Dca9144, Dca9155, Dca9185, Dca92, Dca9200, Dca9205, Dca9209, Dca9219, Dca9221, Dca9256, Dca9281, Dca9284, Dca9302, Dca9303, Dca9304, Dca9307, Dca9315, Dca9319, Dca932, Dca9324, Dca9354, Dca9367,
Dca9369, Dca9405, Dca9408, Dca9419, Dca9425, Dca9454, Dca9455, Dca9457, Dca9458, Dca9470, Dca9481, Dca9483, Dca9495, Dca952, Dca9550, Dca9555, Dca9574, Dca9575, Dca9582, Dca9593, Dca9628, Dca9656, Dca9657, Dca9683, Dca9702,
Dca9724, Dca9739, Dca9749, Dca9754, Dca980, Dca9803, Dca9804, Dca9815, Dca9821, Dca9824, Dca986, Dca9879, Dca9885, Dca9909, Dca9935, Dca9987, Dca9998
